Pathway: Bacterial chemotaxis - Labrys sp. KNU-23
KEGG pathway lne02030
Organism: Labrys sp. KNU-23 (Prokaryotes > Bacteria > Alphaproteobacteria > Labrys)
The steps and any description are KEGG's general ones. This genome's genes are matched to them by orthology.
Class: Cellular Processes > Cell motility

## Interactions and regulation (reference wiring, genes placed by orthology)
  Key: -> activation, -| inhibition, => induced expression, =| repressed expression, --- binding, -+- dissociation, ..> indirect effect, -/- lost interaction, ... state change.
  D-Ribose -> FZC33_02060 [rbsB] group (FZC33_02060 [rbsB], FZC33_34090 [rbsB], FZC33_32995 [rbsB], FZC33_27235 [rbsB], FZC33_33765 [rbsB], FZC33_07765 [rbsB], FZC33_07795 [rbsB], FZC33_09045 [rbsB], FZC33_12740 [rbsB], FZC33_02820 [rbsB], FZC33_04130 [rbsB], FZC33_13665 [rbsB], FZC33_05670 [rbsB], FZC33_05725 [rbsB], FZC33_11905 [rbsB], FZC33_06820 [rbsB], FZC33_06870 [rbsB], FZC33_07015 [rbsB], FZC33_16555 [rbsB], FZC33_17900 [rbsB], FZC33_20315 [rbsB], FZC33_22505 [rbsB], FZC33_30695 [rbsB], FZC33_23505 [rbsB], FZC33_23850 [rbsB], FZC33_25355 [rbsB], FZC33_00965 [rbsB], FZC33_01000 [rbsB])
  Dipeptide -> FZC33_23375 [dppA]

## Genes
  FZC33_02060: sugar ABC transporter substrate-binding protein [K10439]
  FZC33_34090: substrate-binding domain-containing protein [K10439]
  FZC33_32995: substrate-binding domain-containing protein [K10439]
  FZC33_27235: sugar ABC transporter substrate-binding protein [K10439]
  FZC33_33765: ABC transporter substrate-binding protein [K10439]
  FZC33_07765: ABC transporter substrate-binding protein [K10439]
  FZC33_07795: substrate-binding domain-containing protein [K10439]
  FZC33_09045: sugar ABC transporter substrate-binding protein [K10439]
  FZC33_12740: substrate-binding domain-containing protein [K10439]
  FZC33_02820: substrate-binding domain-containing protein [K10439]
  FZC33_04130: substrate-binding domain-containing protein [K10439]
  FZC33_13665: substrate-binding domain-containing protein [K10439]
  FZC33_05670: substrate-binding domain-containing protein [K10439]
  FZC33_05725: sugar ABC transporter substrate-binding protein [K10439]
  FZC33_11905: ABC transporter substrate-binding protein [K10439]
  FZC33_06820: substrate-binding domain-containing protein [K10439]
  FZC33_06870: sugar ABC transporter substrate-binding protein [K10439]
  FZC33_07015: substrate-binding domain-containing protein [K10439]
  FZC33_16555: substrate-binding domain-containing protein [K10439]
  FZC33_17900: substrate-binding domain-containing protein [K10439]
  FZC33_20315: sugar ABC transporter substrate-binding protein [K10439]
  FZC33_22505: ABC transporter substrate-binding protein [K10439]
  FZC33_30695: substrate-binding domain-containing protein [K10439]
  FZC33_23505: substrate-binding domain-containing protein [K10439]
  FZC33_23850: substrate-binding domain-containing protein [K10439]
  FZC33_25355: ABC transporter substrate-binding protein [K10439]
  FZC33_00965: sugar ABC transporter substrate-binding protein [K10439]
  FZC33_01000: sugar ABC transporter substrate-binding protein [K10439]
  FZC33_23375: ABC transporter substrate-binding protein [K12368]
  FZC33_00725: response regulator [K13924; EC 2.1.1.80, 3.1.1.61]
  FZC33_08245: peptidoglycan -binding protein [K02557]
